L-cysteine biosynthesis in Vagococcus martis

Class: Amino-acid biosynthesis. Proteins placed by automatic annotation (unreviewed entries).

Sub-pathway: L-cysteine from L-serine
Step 2 of 2: cysteine synthase (EC 2.5.1.47). Genes: BW731_07290 (A0A1V4DHI3)
  O-acetyl-L-serine + hydrogen sulfide = L-cysteine + acetate [RHEA:14829]

Not placed at a step:
Other members. Genes: BW731_07295 (A0A1V4DHQ1)
